Gut microbiome atlas model msp_0035: Benzoate degradation
Organism: Bacteroides dorei (metagenomic species pangenome msp_0035)
6 reactions.
The model file names no subsystems; reactions are grouped by the subsystem or pathway that their identifiers have in BiGG, VMH, KEGG or MetaCyc, so a group may be only a fragment of its pathway.

reaction | equation | compartment | EC | gene rule | PMID
rxn01452: (S)-3-Hydroxybutanoyl-CoA:NADP+ oxidoreductase | NADPH + H+ + Acetoacetyl-CoA → NADP + (S)-3-Hydroxybutyryl-CoA | cytosol | 1.1.1.157 | - | -
rxn02483: 4-Carboxymuconolactone carboxy-lyase | H+ + 4-Carboxymuconolactone ⇌ CO2 + 3-oxoadipate-enol-lactone | cytosol | 4.1.1.44 | - | -
rxn02144: 4-Carboxymethylbut-3-en-4-olide enol-lactonohydrolase | H2O + 3-oxoadipate-enol-lactone → H+ + 3-Oxoadipate | cytosol | 3.1.1.24 | - | -
rxn02981: 2-Hydroxy-2-hydropyrone-4,6-dicarboxylate:NAD+ 6-oxidoreductase | NAD + 2-Hydroxy-2-hydropyrone-4,6-dicarboxylate → NADH + H+ + 2-Pyrone-4,6-dicarboxylate | cytosol | 1.2.1.45 | - | -
rxn02982: 2-Hydroxy-2-hydropyrone-4,6-dicarboxylate:NADP+ 6-oxidoreductase | NADP + 2-Hydroxy-2-hydropyrone-4,6-dicarboxylate ⇌ NADPH + H+ + 2-Pyrone-4,6-dicarboxylate | cytosol | 1.2.1.45 | - | -
rxn03864 | NADH + H+ + 2-Oxocyclohexane-1-carbonyl-CoA → NAD + 2-Hydroxycyclohexane-1-carboxyl-CoA | cytosol | 1.1.1.- | - | -